Organism: Trichococcus pasteurii. Proteins placed by automatic annotation (unreviewed entries).

Sub-pathway: D-xylulose 5-phosphate from L-arabinose (bacterial route)
Step 1 of 3: L-arabinose isomerase (EC 5.3.1.4). Genes: araA (TPAS_2243, A0A1W1II12)
  beta-L-arabinopyranose = L-ribulose [RHEA:14821]

Pathway: L-arabinose degradation via L-ribulose (carbohydrate degradation) in Trichococcus pasteurii.
